AGORA2 Cellulomonas timonensis DSM 100699: tRNA Charging
Organism: Cellulomonas timonensis DSM 100699
3 reactions and 3 genes.

reaction | equation | compartment | EC | gene rule | PMID
Prolyl-tRNA synthetase | ATP + L-proline + tRNA(Pro) → AMP + Diphosphate + L-Prolyl-tRNA(Pro) | cytosol | 6.1.1.15 | BN3788_RS01335 | -
glutamyl-tRNA reductase | L-Glutamyl-tRNA(Glu) + proton + Nicotinamide adenine dinucleotide phosphate - reduced → L-Glutamate 1-semialdehyde + Nicotinamide adenine dinucleotide phosphate + tRNA (Glu) | cytosol | 1.2.1.70 | BN3788_RS07180 | -
Glutamyl-tRNA synthetase | ATP + L-glutamate + tRNA (Glu) → AMP + L-Glutamyl-tRNA(Glu) + Diphosphate | cytosol | 6.1.1.17 | BN3788_RS13995 or BN3788_RS13995 | -